Organism: Electrophorus electricus. Proteins placed by automatic annotation (unreviewed entries).

Sub-pathway: D-ribose 5-phosphate from beta-D-ribopyranose
Step 2 of 2: ribokinase (EC 2.7.1.15). Genes: RBKS (A0A4W4EJP9)
  D-ribose + ATP = D-ribose 5-phosphate + ADP + H(+) [RHEA:13697]

Pathway: D-ribose degradation (carbohydrate metabolism) in Electrophorus electricus.
